Target: RBM20
Organism: Homo sapiens
Evidence: text mining, prediction, high-throughput screens or automatic expansion of pathway diagrams; not curated as such by hand
Identifier: Q5T481
Protein name: RNA-binding protein 20

Text-mined or predicted regulation:
Transcription factors without a cited paper, each regulates transcription of RBM20: BACH2, NR2F2, NR5A2, PCGF2, PGR, RBPJ, TWIST1 [ReMap, DoRothEA confidence D]; CEBPA, CTCF, E2F1, EGR1, FOS, FOXA1, GATA3, HNF4A, PRDM14, STAT1, TFAP2C [PAZAR, DoRothEA confidence D]; EBF1 [HOCOMOCO, ReMap, DoRothEA confidence C]; ESR1 [PAZAR, ReMap, DoRothEA confidence B]